Pathway: Two-component system - Pseudomonas cucumis
KEGG pathway pcuc02020
Organism: Pseudomonas cucumis (Prokaryotes > Bacteria > other Gammaproteobacteria > Pseudomonas)
Derived from the reference map by orthology, which does not show that the pathway is active here.
Only part of this genome's gene assignments is listed here.
Class: Environmental Information Processing > Signal transduction

## Interactions and regulation (reference wiring, genes placed by orthology)
  Key: -> activation, -| inhibition, => induced expression, =| repressed expression, --- binding, -+- dissociation, ..> indirect effect, -/- lost interaction, ... state change.
  Orthophosphate is linked to phoR (relation type not given)
  phoR -> phoB (phosphorylation)
  Nitrate/Nitrite is linked to PSH97_16785 [narX] (relation type not given)
  PSH97_16785 [narX] -> narL (phosphorylation)
  narL => PSH97_16770 [narG]; narH; narI
  Magnesium cation is linked to PSH97_07360 [phoQ] (relation type not given)
  Polymyxin B is linked to PSH97_07360 [phoQ] (relation type not given)
  Potassium cation is linked to PSH97_01160 [envZ] (relation type not given)
  PSH97_01160 [envZ] -> ompR (phosphorylation)
  creC -> creB (phosphorylation)
  PSH97_15740 [sdiA] -> uvrY
  csrA => PSH97_07460 [barA]
  PSH97_07460 [barA] -> uvrY (phosphorylation)
  Copper is linked to PSH97_09660 [cusS] (relation type not given)
  L-Noradrenaline/L-Adrenaline -> PSH97_12100 [qseC]/PSH97_19550 [qseC]
  Potassium cation -> PSH97_20040 [kdpD]
  Nitrogen is linked to glnL (relation type not given)
  glnL -> ntrC (phosphorylation)
  ntrC => glnA group (glnA, PSH97_06665 [glnA], PSH97_07265 [glnA], PSH97_11195 [glnA], PSH97_11725 [glnA], PSH97_14300 [glnA], PSH97_17435 [glnA], PSH97_26755 [glnA], PSH97_26765 [glnA])
  Succinate/(S)-Malate/L-Aspartate is linked to PSH97_01300 [dctB]/PSH97_21875 [dctB] (relation type not given)
  PSH97_00255 [kinB] -> algB (phosphorylation)
  algB => PSH97_04640 [algD]
  L-Noradrenaline/L-Adrenaline is linked to PSH97_12100 [qseC]/PSH97_19550 [qseC] (relation type not given)
  the complex of PSH97_08055 [cheA] + PSH97_06930 [mcp] -> PSH97_08060 [cheB]; PSH97_07295 [cheV]/PSH97_23095 [cheV] (phosphorylation)
  PSH97_08060 [cheB] -| PSH97_06930 [mcp] (demethylation)
  cheR/PSH97_13795 [cheR] -> PSH97_06930 [mcp] (methylation)
  Colistin (INN)/Polymyxin B (INN) is linked to PSH97_12605 [parS] (relation type not given)
  PSH97_05070 [wspB] -> PSH97_05095 [wspR]; PSH97_05090 [wspF] (phosphorylation)
  PSH97_05095 [wspR] is linked to 3',5'-Cyclic diGMP (relation type not given)
  Fe-enterobactin is linked to PSH97_07470 [pfeS] (relation type not given)
  PSH97_07915 [flrA] => PSH97_07920 [flrB]
  L-Glutamate is linked to PSH97_22265 [aauS] (relation type not given)
  flgM -| fliA

## Genes
  PSH97_04640: nucleotide sugar dehydrogenase [K00066; EC 1.1.1.132]
  PSH97_16770: nitrate reductase subunit alpha [K00370; EC 1.7.5.1, 1.7.99.-]
  narH (PSH97_16765): nitrate reductase subunit beta [K00371; EC 1.7.5.1, 1.7.99.-]
  narI (PSH97_16755): respiratory nitrate reductase subunit gamma [K00374; EC 1.7.5.1, 1.7.99.-]
  ccoN (PSH97_09450): cytochrome-c oxidase, cbb3-type subunit I [K00404; EC 7.1.1.9]
  ccoN (PSH97_09470): cytochrome-c oxidase, cbb3-type subunit I [K00404; EC 7.1.1.9]
  ccoO (PSH97_09445): cytochrome c oxidase cbb3-type subunit II [K00405]
  ccoO (PSH97_09465): cytochrome c oxidase cbb3-type subunit II [K00405]
  ccoP (PSH97_09435): cytochrome c oxidase cbb3-type subunit III [K00406]
  ccoP (PSH97_09455): cytochrome c oxidase cbb3-type subunit III [K00406]
  petA (PSH97_23140): ubiquinol-cytochrome c reductase iron-sulfur subunit [K00411; EC 7.1.1.8]
  PSH97_23135: cytochrome bc complex cytochrome b subunit [K00412]
  PSH97_24200: cytochrome ubiquinol oxidase subunit I [K00425; EC 7.1.1.7]
  cydB (PSH97_24195): cytochrome d ubiquinol oxidase subunit II [K00426; EC 7.1.1.7]
  cheR (PSH97_07300): protein-glutamate O-methyltransferase CheR [K00575; EC 2.1.1.80]
  PSH97_13795: protein-glutamate O-methyltransferase CheR [K00575; EC 2.1.1.80]
  PSH97_03130: acetyl-CoA C-acetyltransferase [K00626; EC 2.3.1.9]
  PSH97_09020: acetyl-CoA C-acetyltransferase [K00626; EC 2.3.1.9]
  PSH97_11255: acetyl-CoA C-acetyltransferase [K00626; EC 2.3.1.9]
  PSH97_14440: acetyl-CoA C-acyltransferase [K00626; EC 2.3.1.9]
  PSH97_15385: thiolase family protein [K00626; EC 2.3.1.9]
  PSH97_15955: acetyl-CoA C-acyltransferase family protein [K00626; EC 2.3.1.9]
  PSH97_05290: [protein-PII] uridylyltransferase [K00990; EC 2.7.7.59]
  PSH97_02165: alkaline phosphatase D family protein [K01113; EC 3.1.3.1]
  PSH97_03795: alkaline phosphatase D family protein [K01113; EC 3.1.3.1]
  glsB (PSH97_12010): glutaminase B [K01425; EC 3.5.1.2]
  PSH97_18995: beta-lactamase [K01467; EC 3.5.2.6]
  kdpF (PSH97_20060): potassium-transporting ATPase KdpF subunit [K01545]
  kdpA (PSH97_20055): potassium-transporting ATPase potassium-binding subunit [K01546]
  kdpB (PSH97_20050): potassium-transporting ATPase subunit KdpB [K01547; EC 7.2.2.6]
  kdpC (PSH97_20045): potassium-transporting ATPase KdpC subunit [K01548]
  wecB (PSH97_03510): UDP-N-acetylglucosamine 2-epimerase (non-hydrolyzing) [K01791; EC 5.1.3.14]
  glnA (PSH97_01605): glutamate--ammonia ligase [K01915; EC 6.3.1.2]
  PSH97_06665: glutamine synthetase family protein [K01915; EC 6.3.1.2]
  PSH97_07265: glutamine synthetase family protein [K01915; EC 6.3.1.2]
  PSH97_11195: glutamine synthetase family protein [K01915; EC 6.3.1.2]
  PSH97_11725: glutamine synthetase family protein [K01915; EC 6.3.1.2]
  PSH97_14300: glutamine synthetase family protein [K01915; EC 6.3.1.2]
  PSH97_17435: glutamine synthetase family protein [K01915; EC 6.3.1.2]
  PSH97_26755: glutamine synthetase family protein [K01915; EC 6.3.1.2]
  PSH97_26765: glutamine synthetase family protein [K01915; EC 6.3.1.2]
  PSH97_00370: COX15\/CtaA family protein [K02259; EC 1.17.99.9]
  cpaB (PSH97_03105): pilus assembly protein CpaB [K02279]
  cpaB (PSH97_20875): pilus assembly protein CpaB [K02279]
  PSH97_03095: CpaF family protein [K02283; EC 7.4.2.8]
  PSH97_20850: CpaF family protein [K02283; EC 7.4.2.8]
  dnaA (PSH97_00005): chromosomal replication initiator protein [K02313]
  flgM (PSH97_07285): negative regulator of flagellin synthesis FlgM [K02398]
  fliA (PSH97_08040): RNA polymerase sigma factor FliA [K02405]
  PSH97_07890: flagellin domain-containing protein [K02406]
  pilG (PSH97_26280): twitching motility two-component system response regulator PilG [K02657]
  pilH (PSH97_26275): twitching motility two-component system response regulator PilH [K02658]
  PSH97_23925: histidine kinase dimerization\/phospho-acceptor domain-containing protein [K02668; EC 2.7.13.3]
  PSH97_06930: methyl-accepting chemotaxis protein [K03406]
  PSH97_08055: chemotaxis protein CheA [K03407; EC 2.7.13.3]
  PSH97_08060: chemotaxis response regulator protein-glutamate methylesterase [K03412; EC 3.1.1.61, 3.5.1.44]
  PSH97_07295: chemotaxis protein CheV [K03415]
  PSH97_23095: chemotaxis protein [K03415]
  csrA (PSH97_07195): carbon storage regulator [K03563]
  csrA (PSH97_10080): carbon storage regulator [K03563]
  csrA (PSH97_20355): carbon storage regulator [K03563]
  PSH97_06565: DegQ family serine endoprotease [K04771; EC 3.4.21.107]
  PSH97_10100: asparaginase [K05597; EC 3.5.1.38]
  uraH (PSH97_08810): hydroxyisourate hydrolase [K07127; EC 3.5.2.17]
  msrP (PSH97_23580): methionine sulfoxide reductase catalytic subunit [K07147; EC 1.8.-.-]
  PSH97_10040: FecR domain-containing protein [K07165]
  PSH97_19180: FecR family protein [K07165]
  PSH97_25710: FecR family protein [K07165]
  phoR (PSH97_27880): phosphate regulon sensor histidine kinase PhoR [K07636; EC 2.7.13.3]
  PSH97_07360: ATP-binding protein [K07637; EC 2.7.13.3]
  PSH97_01160: ATP-binding protein [K07638; EC 2.7.13.3]
  PSH97_07335: ATP-binding protein [K07639; EC 2.7.13.3]
  creC (PSH97_25740): two-component system sensor histidine kinase CreC [K07641; EC 2.7.13.3]
  baeS (PSH97_15245): sensor histidine kinase efflux regulator BaeS [K07642; EC 2.7.13.3]
  PSH97_09660: heavy metal sensor histidine kinase [K07644; EC 2.7.13.3]
  PSH97_12100: ATP-binding protein [K07645; EC 2.7.13.3]
  PSH97_19550: ATP-binding protein [K07645; EC 2.7.13.3]
  PSH97_20040: sensor histidine kinase KdpD [K07646; EC 2.7.13.3]
  PSH97_06520: sensor histidine kinase N-terminal domain-containing protein [K07649; EC 2.7.13.3]
  phoB (PSH97_27875): two-component system, OmpR family, phosphate regulon response regulator PhoB [K07657]
  ompR (PSH97_01155): two-component system, OmpR family, phosphate regulon response regulator OmpR [K07659]
  creB (PSH97_25745): two-component system, OmpR family, catabolic regulation response regulator CreB [K07663]
  PSH97_10835: two-component system, OmpR family, response regulator MprA [K07669]
  PSH97_16785: HAMP domain-containing protein [K07673; EC 2.7.13.3]
  PSH97_07460: response regulator [K07678; EC 2.7.13.3]
  PSH97_19230: transporter substrate-binding domain-containing protein [K07679; EC 2.7.13.3]
  PSH97_19770: transporter substrate-binding domain-containing protein [K07679; EC 2.7.13.3]
  narL (PSH97_16790): two-component system response regulator NarL [K07684]
  uvrY (PSH97_16195): two-component system, NarL family, invasion response regulator UvrY [K07689]
  glnL (PSH97_01585): nitrogen regulation protein NR(II) [K07708; EC 2.7.13.3]
  ntrC (PSH97_01580): two-component system, NtrC family, nitrogen regulation response regulator GlnG [K07712]
  PSH97_15740: LuxR family transcriptional regulator [K07782]
  PSH97_22250: amino acid ABC transporter permease [K10003]
  PSH97_22260: amino acid ABC transporter ATP-binding protein [K10004; EC 7.4.2.1]
  PSH97_01300: ATP-binding protein [K10125; EC 2.7.13.3]
  PSH97_21875: ATP-binding protein [K10125; EC 2.7.13.3]
  PSH97_00935: Crp/Fnr family transcriptional regulator [K10914]
  PSH97_06735: cyclic nucleotide-binding domain-containing protein [K10914]
  crp (PSH97_25325): cAMP-activated global transcriptional regulator CRP [K10914]
  PSH97_07915: sigma-54 dependent transcriptional regulator [K10941]
  PSH97_07920: ATP-binding protein [K10942; EC 2.7.13.3]
  PSH97_00255: KinB sensor domain-containing domain [K11383; EC 2.7.13.3]
  algB (PSH97_00250): two-component system, NtrC family, response regulator AlgB [K11384]
  PSH97_05095: PleD family two-component system response regulator [K11444; EC 2.7.7.65]
  PSH97_23805: TRAP transporter small permease [K11689]
  dctM (PSH97_23810): C4-dicarboxylate TRAP transporter large permease protein DctM [K11690]
  PSH97_02300: TolC family outer membrane protein [K12340]
  PSH97_15935: TolC family outer membrane protein [K12340]
  PSH97_05070: chemotaxis protein CheW [K13488]
  PSH97_05090: chemotaxis response regulator protein-glutamate methylesterase [K13491; EC 3.1.1.61]
  mprF (PSH97_05775): bifunctional lysylphosphatidylglycerol flippase\/synthetase MprF [K14205; EC 2.3.2.3]
  PSH97_03980: ATP-binding protein [K15011; EC 2.7.13.3]
  PSH97_10760: polysaccharide biosynthesis tyrosine autokinase [K16692; EC 2.7.10.3]
  PSH97_22265: sensor histidine kinase [K17060; EC 2.7.13.3]
  msrQ (PSH97_23575): methionine sulfoxide reductase heme-binding subunit [K17247]
  PSH97_12605: ATP-binding protein [K18072; EC 2.7.13.3]
  PSH97_15560: OprD family porin [K18093; EC 3.4.21.-]
  PSH97_07470: sensor histidine kinase [K19609; EC 2.7.13.3]
  PSH97_19790: response regulator [K20973; EC 2.7.13.3]
  PSH97_07515: ATP-binding protein [K20974; EC 2.7.13.3]
  PSH97_12285: PAS-domain containing protein [K20975; EC 2.7.13.3]
  PSH97_07965: fused response regulator/phosphatase [K20977]
  PSH97_10035: sigma-70 family RNA polymerase sigma factor [K23514]
  PSH97_25705: RNA polymerase sigma factor [K23514]
  PSH97_10755: low molecular weight phosphotyrosine protein phosphatase [K25307; EC 3.1.3.48]
  PSH97_20710: low molecular weight phosphotyrosine protein phosphatase [K25307; EC 3.1.3.48]
  PSH97_03060: PAS domain-containing protein [K27076; EC 2.7.13.3]
